Organism: Digitaria exilis
Source: MapMan bin assignment (PLAZA 5.0)

Genes assigned to this bin (7):
Dexi1A01G0010750, Dexi1B01G0010070, Dexi4A01G0003430, Dexi4A01G0003440, Dexi5A01G0002130, Dexi5A01G0002140, Dexi5B01G0002140

MapMan bin: Solute transport > carrier-mediated transport > CDF superfamily > CaCA family > cation exchanger (NCL/EF-CAX)
Identifier: 24.2.9.1.4
Parent bin: Solute transport > carrier-mediated transport > CDF superfamily > CaCA family
